Organism: Corynebacterium kutscheri. Proteins placed by automatic annotation (unreviewed entries).

Sub-pathway: FMN from riboflavin (ATP route)
Step 1 of 1: riboflavin kinase (EC 2.7.1.26); FAD synthase (EC 2.7.7.2). Genes: ribF (UL82_06355, A0A0F6TE17)
  riboflavin + ATP = FMN + ADP + H(+) [RHEA:14357]
  FMN + ATP + H(+) = FAD + diphosphate [RHEA:17237]

Pathway: FMN biosynthesis (cofactor biosynthesis) in Corynebacterium kutscheri.
